Organism: Rattus norvegicus (translated from human by orthology)

Regulation collected from pathway and interaction resources:
1. Stk11 (Serine/threonine-protein kinase STK11) activates [this gene product] [BEL-Large-Corpus, HPRD, Kinexus, PhosphoNetworks, PhosphoPoint, PhosphoSite, REACH, SIGNOR, SignaLink3, Wang, dbPTM, iPTMnet, phosphoELM; PMID 14976552, 17192257, 17573348, 22238344, 28711359, 32841502, 18424437, 23331499, 19369195]
2. [this gene product] acts on [this gene product] [BioGRID, HINT, Lit-BM-17, iPTMnet; PMID 16472737, 19966800, 27491711, 27816515, 38147543, 20360068]
3. Gsk3b activates (majority of sources) or inhibits [this gene product] [HPRD, PhosphoSite, REACH, RLIMS-P, SIGNOR, SignaLink3, Sparser, iPTMnet; PMID 16257959, 28236972, 32471307, 18424437, 23331499]
4. Taok1 activates [this gene product] [SIGNOR, dbPTM, iPTMnet; PMID 18424437, 14976552, 17192257, 19369195]
5. Prkcd acts on [this gene product] [PhosphoSite; PMID 15324659, 19011111, 33705388]
6. Camk1 (Calcium/calmodulin-dependent protein kinase type 1) acts on [this gene product] [Lit-BM-17, REACH, Sparser, iPTMnet; PMID 17442826, 32471307]
7. Prkcz (Protein kinase C zeta type) inhibits [this gene product] [HPRD, Kinexus, PhosphoSite, SIGNOR, iPTMnet, phosphoELM; PMID 15324659, 15084291]
8. Prkd1 (Serine/threonine-protein kinase D1) acts on [this gene product] [PhosphoSite, REACH, RLIMS-P, Sparser, iPTMnet; PMID 19011111, 26848698]
9. Ppp2cb (Serine/threonine-protein phosphatase 2A catalytic subunit beta isoform) acts on [this gene product] [Kinexus; PMID 15324659]
10. Prkaca inhibits [this gene product] [PhosphoSite, SIGNOR; PMID 25512381]
11. Prkca acts on [this gene product] [HPRD, PhosphoNetworks, PhosphoSite, phosphoELM; PMID 15324659]
12. Signalling regulators without a cited paper, each activates [this gene product]: Flot2, Procr [Wang]
13. Signalling regulators without a cited paper, each acts on [this gene product]: Prkci [HPRD, PhosphoSite, iPTMnet, phosphoELM]; Prkd2 [PhosphoSite, iPTMnet]
14. Binding partners, no direction known: A0A0G2K2B8 [HINT, IntAct; PMID 14676191, 16959763, 19553522, 19615732, 32707033, 33961781, 35271311, 36931259]; A0A8I5ZSP3 [HINT, SPIKE; PMID 32707033, 35271311, 36931259, 17145710]; Ywhag [HINT, IntAct, SPIKE; PMID 16959763, 32707033, 33961781, 35271311, 36931259, 17353931]; Ywhaq [BioGRID, HINT, Lit-BM-17, SPIKE; PMID 19553522, 15161933, 19011111, 32707033, 33961781, 35271311, 36931259, 17353931]

Target: Mark2
Identifier: A0A8I5Y7M0